A KEGG organism pathway
Organism: Vairimorpha necatrix (Eukaryotes > Fungi > Fungi incertae sedis > Microsporidia)
Projected from a reference pathway through KEGG orthologs, so not all of it need apply to this organism.
Only part of this genome's gene assignments is listed here.

Genes:
- VNE69_05233: Rho-related GTP-binding protein [K04393]

The pathway described above: Cadherin signaling - Vairimorpha necatrix
KEGG pathway vnx04519
